A KEGG organism pathway
Organism: Oceanirhabdus sp. W0125-5 (Prokaryotes > Bacteria > Clostridia > Oceanirhabdus)
Projected from a reference pathway through KEGG orthologs, so not all of it need apply to this organism.
Only part of this genome's gene assignments is listed here.

[Genes]
OW730_26830: glutamate decarboxylase [K01580; EC 4.1.1.15]
OW730_26305: branched-chain amino acid ABC transporter permease [K01998]
secA (OW730_07030): preprotein translocase subunit SecA [K03070; EC 7.4.2.8]
secE (OW730_04255): preprotein translocase subunit SecE [K03073]
secG (OW730_08665): preprotein translocase subunit SecG [K03075]
secY (OW730_04425): preprotein translocase subunit SecY [K03076]
ffh (OW730_13995): signal recognition particle subunit SRP54 [K03106; EC 3.6.5.4]
ftsY (OW730_13985): fused signal recognition particle receptor [K03110]
yajC (OW730_12515): preprotein translocase subunit YajC [K03210]
yidC (OW730_02130): YidC/Oxa1 family membrane protein insertase [K03217]
hfq (OW730_15615): host factor-I protein [K03666]
spo0A (OW730_16655): two-component system, response regulator, stage 0 sporulation protein A [K07699]
OW730_02670: DMT family transporter [K09936]
OW730_16145: ATP-binding cassette domain-containing protein [K10823]
ribD (OW730_20065): bifunctional diaminohydroxyphosphoribosylaminopyrimidine deaminase/5-amino-6-(5-phosphoribosylamino)uracil reductase RibD [K11752; EC 3.5.4.26, 1.1.1.193]
OW730_16985: ABC transporter permease [K15582]
OW730_11755: ABC transporter ATP-binding protein [K15583]

The pathway described above: Quorum sensing - Oceanirhabdus sp. W0125-5
KEGG pathway ocw02024
Class: Cellular Processes > Cellular community - prokaryotes

Quorum sensing (QS) is a regulatory system that allows bacteria to share information about cell density and adjust gene expression accordingly. All QS bacteria produce and release chemical signal molecules called autoinducers (AIs) that increase in concentration as a function of cell density. The most commonly studied AIs belong to one of the following three categories: acylated homoserine lactones, also referred to as AI-1, used by Gram-negative bacteria; peptide signals, used by Gram-positive bacteria; and AI-2, used by both Gram-negative and Gram-positive bacteria. QS can be divided into at least 4 steps: production of AIs by the bacterial cell; release of AIs, either actively or passively, into the surrounding environment; recognition of AIs by specific receptors; and leading to changes in gene regulation once they exceed a threshold concentration. The processes controlled by QS include virulence, competence, conjugation, antibiotic production, motility, sporulation, and biofilm formation.
